Chorismate biosynthesis in Aeromonas molluscorum 848

Class: Metabolic intermediate biosynthesis. Proteins placed by automatic annotation (unreviewed entries).

Sub-pathway: chorismate from D-erythrose 4-phosphate and phosphoenolpyruvate
Step 1 of 7: 3-deoxy-7-phosphoheptulonate synthase (EC 2.5.1.54). Genes: G113_17513 (R1F1H9), G113_11556 (R1F521), G113_08225 (R1F707), G113_05809 (R1F8N8)
  D-erythrose 4-phosphate + phosphoenolpyruvate + H2O = 7-phospho-2-dehydro-3-deoxy-D-arabino-heptonate + phosphate [RHEA:14717]
Step 2 of 7: 3-dehydroquinate synthase (EC 4.2.3.4). Genes: aroB (G113_19753, R1GYD7)
  7-phospho-2-dehydro-3-deoxy-D-arabino-heptonate = 3-dehydroquinate + phosphate [RHEA:21968]
Step 3 of 7: 3-dehydroquinate dehydratase (EC 4.2.1.10). Genes: aroQ (G113_10404, R1F5R9)
  3-dehydroquinate = 3-dehydroshikimate + H2O [RHEA:21096]
Step 4 of 7: shikimate dehydrogenase (NADP(+)) (EC 1.1.1.25). Genes: aroE (G113_03239, R1H7P6)
  shikimate + NADP(+) = 3-dehydroshikimate + NADPH + H(+) [RHEA:17737]
Step 5 of 7: shikimate kinase (EC 2.7.1.71). Genes: aroK (G113_19758, R1F0N3)
  shikimate + ATP = 3-phosphoshikimate + ADP + H(+) [RHEA:13121]
Step 6 of 7: 3-phosphoshikimate 1-carboxyvinyltransferase (EC 2.5.1.19). Genes: aroA (G113_08220, R1F760)
  3-phosphoshikimate + phosphoenolpyruvate = 5-O-(1-carboxyvinyl)-3-phosphoshikimate + phosphate [RHEA:21256]
Step 7 of 7: chorismate synthase (EC 4.2.3.5). Genes: aroC (G113_08640, R1H4Q2)
  5-O-(1-carboxyvinyl)-3-phosphoshikimate = chorismate + phosphate [RHEA:21020]
